Pathway: Aminobenzoate degradation - Billgrantia diversa
KEGG pathway hamc00627
Organism: Billgrantia diversa (Prokaryotes > Bacteria > other Gammaproteobacteria > Billgrantia)
Genes are placed on KEGG's reference pathway by orthology. The organism may not use every step.
Class: Metabolism > Xenobiotics biodegradation and metabolism

Reactions
  Anthranilate => Anthraniloyl-CoA. ATP + Anthranilate + CoA <=> AMP + Diphosphate + Anthraniloyl-CoA (R00982, EC 6.2.1.32). Catalysed by 2-aminobenzoate-CoA ligase: HNO52_15055.
  Anthraniloyl-CoA => 2-Amino-5-oxocyclohex-1-enecarbonyl-CoA. Anthraniloyl-CoA + Oxygen + 2 NADH + 2 H+ <=> 2-Amino-5-oxocyclohex-1-enecarbonyl-CoA + H2O + 2 NAD+ (R03998, EC 1.14.13.40). Catalysed by anthraniloyl-CoA monooxygenase: HNO52_15030.
  Anthraniloyl-CoA => 2-Amino-5-oxocyclohex-1-enecarbonyl-CoA. Anthraniloyl-CoA + Oxygen + 2 NADPH + 2 H+ <=> 2-Amino-5-oxocyclohex-1-enecarbonyl-CoA + H2O + 2 NADP+ (R03999, EC 1.14.13.40). Catalysed by anthraniloyl-CoA monooxygenase: HNO52_15030.
  Benzoyl phosphate => Benzoate. Benzoyl phosphate + H2O <=> Benzoate + Orthophosphate (R01421, EC 3.6.1.7). Catalysed by acylphosphatase: HNO52_10570.
  Vanillate => 3,4-Dihydroxybenzoate. Vanillate + Oxygen + NADH + H+ <=> 3,4-Dihydroxybenzoate + NAD+ + H2O + Formaldehyde (R05274, EC 1.14.13.82). Catalysed by vanillate monooxygenase: HNO52_18810; vanillate monooxygenase ferredoxin subunit: HNO52_18815.
  4-Hydroxyphenylglyoxylate => 4-Hydroxybenzaldehyde. 4-Hydroxyphenylglyoxylate <=> 4-Hydroxybenzaldehyde + CO2 (R02672, EC 4.1.1.7). Catalysed by benzoylformate decarboxylase: HNO52_18935.
  alpha-Oxo-benzeneacetic acid => Benzaldehyde. alpha-Oxo-benzeneacetic acid <=> Benzaldehyde + CO2 (R01764, EC 4.1.1.7). Catalysed by benzoylformate decarboxylase: HNO52_18935.
  Phenol => Catechol. Phenol + Oxygen + NADPH + H+ <=> Catechol + NADP+ + H2O (R00815, EC 1.14.13.7). Catalysed by phenol 2-monooxygenase (NADPH): HNO52_05220.
  Phenol => 4-Hydroxybenzoate. 4-Hydroxybenzoate <=> Phenol + CO2 (R01238, EC 4.1.1.61). Catalysed by flavin prenyltransferase: HNO52_13040.
  Crotonoyl-CoA => (S)-3-Hydroxybutanoyl-CoA. (S)-3-Hydroxybutanoyl-CoA <=> Crotonoyl-CoA + H2O (R03026, EC 4.2.1.17). Catalysed by enoyl-CoA hydratase: HNO52_03755.
  Benzonitrile => Benzoate. Benzonitrile + 2 H2O <=> Benzoate + Ammonia (R05591, EC 3.5.5.1). Catalysed by nitrilase: HNO52_05525.
  Benzamide => Benzoate. Benzamide + H2O <=> Benzoate + Ammonia (R05590, EC 3.5.1.4). Catalysed by amidase: HNO52_14890, HNO52_16720.
  3-Hydroxy-5-oxohexanoate => 3-Hydroxy-5-oxohexanoyl-CoA. 3-Hydroxy-5-oxohexanoate + Acetyl-CoA <=> 3-Hydroxy-5-oxohexanoyl-CoA + Acetate (R07832, EC 2.8.3.8). Catalysed by acetate CoA/acetoacetate CoA-transferase alpha subunit: HNO52_07425.
